Organism: Simplicispira hankyongi. Proteins placed by automatic annotation (unreviewed entries).

Sub-pathway: adenosylcobalamin from cob(II)yrinate a,c-diamide
Step 2 of 7: corrinoid adenosyltransferase (EC 2.5.1.17). Genes: cobO (D3F03_02915, A0A398C938)
  2 cob(II)yrinate a,c diamide + reduced [electron-transfer flavoprotein] + 2 ATP = 2 adenosylcob(III)yrinate a,c-diamide + 2 triphosphate + oxidized [electron-transfer flavoprotein] + 3 H(+) [RHEA:11528]
  2 cob(II)alamin + reduced [electron-transfer flavoprotein] + 2 ATP = 2 adenosylcob(III)alamin + 2 triphosphate + oxidized [electron-transfer flavoprotein] + 3 H(+) [RHEA:28671]
Step 5 of 7: adenosylcobinamide-phosphate guanylyltransferase (EC 2.7.7.62); adenosylcobinamide kinase (EC 2.7.1.156). Genes: D3F03_02935 (A0A398C8E9)
  adenosylcob(III)inamide phosphate + GTP + H(+) = adenosylcob(III)inamide-GDP + diphosphate [RHEA:22712]
  adenosylcob(III)inamide + ATP = adenosylcob(III)inamide phosphate + ADP + H(+) [RHEA:15769]
  adenosylcob(III)inamide + GTP = adenosylcob(III)inamide phosphate + GDP + H(+) [RHEA:15765]
Step 7 of 7: adenosylcobinamide-GDP ribazoletransferase (EC 2.7.8.26). Genes: cobS (D3F03_09855, A0A398CE98)
  alpha-ribazole + adenosylcob(III)inamide-GDP = adenosylcob(III)alamin + GMP + H(+) [RHEA:16049]
  alpha-ribazole 5'-phosphate + adenosylcob(III)inamide-GDP = adenosylcob(III)alamin 5'-phosphate + GMP + H(+) [RHEA:23560]

Not placed at a step:
Other members. Genes: cobD (D3F03_06110, A0A398CA02), cobD (D3F03_02910, A0A398CCA4), cobQ (D3F03_02890, A0A398CEP9)

Pathway: adenosylcobalamin biosynthesis (cofactor biosynthesis) in Simplicispira hankyongi.
